Pathway: Fatty acid degradation - Neisseria musculi
KEGG pathway nmus00071
Organism: Neisseria musculi (Prokaryotes > Bacteria > Betaproteobacteria > Neisseria)
Projected from a reference pathway through KEGG orthologs, so not all of it need apply to this organism.
Class: Metabolism > Lipid metabolism

## Reactions
* Hexadecanoic acid <=> Palmitoyl-CoA. ATP + Hexadecanoic acid + CoA <=> AMP + Palmitoyl-CoA + Diphosphate (R01280, EC 6.2.1.3). Catalysed by long-chain-fatty-acid---CoA ligase: H7A79_0445.
* Primary alcohol <=> Aldehyde. Primary alcohol + NAD+ <=> Aldehyde + NADH + H+ (R00623, EC 1.1.1.1). Catalysed by acetaldehyde dehydrogenase / alcohol dehydrogenase: H7A79_0951; alcohol dehydrogenase, propanol-preferring: H7A79_0379.
* Aldehyde <=> Fatty acid. Aldehyde + NAD+ + H2O <=> Fatty acid + NADH + H+ (R00631, EC 1.2.1.3). Catalysed by aldehyde dehydrogenase (NAD+): H7A79_2108.

## Compounds on the reference map, across all species
CoA; Acetyl-CoA; Aldehyde; Butanoyl-CoA; Palmitoyl-CoA; Fatty acid; Primary alcohol; Acyl-carrier protein; Hexadecanoic acid; Acetoacetyl-CoA; Reduced rubredoxin; Oxidized rubredoxin; Glutarate; Hexadecanal; Glutaryl-CoA; Long-chain fatty acid; 1-Hexadecanol; Crotonoyl-CoA; (S)-3-Hydroxybutanoyl-CoA; Alkane; Lauroyl-CoA; Octanoyl-CoA; Tetradecanoyl-CoA; L-Palmitoylcarnitine; 2-trans-Dodecenoyl-CoA; omega-Hydroxy fatty acid; (R)-3-Hydroxybutanoyl-CoA; alpha-Hydroxy fatty acid; (S)-3-Hydroxyhexadecanoyl-CoA; 3-Oxopalmitoyl-CoA; (S)-3-Hydroxytetradecanoyl-CoA; 3-Oxotetradecanoyl-CoA; (S)-3-Hydroxydodecanoyl-CoA; 3-Oxododecanoyl-CoA; (S)-Hydroxydecanoyl-CoA; 3-Oxodecanoyl-CoA; (S)-3-Hydroxyoctanoyl-CoA; 3-Oxooctanoyl-CoA; (S)-Hydroxyhexanoyl-CoA; 3-Oxohexanoyl-CoA; Hexanoyl-CoA; trans-Hex-2-enoyl-CoA; trans-Hexadec-2-enoyl-CoA; trans-Tetradec-2-enoyl-CoA; Decanoyl-CoA; trans-Dec-2-enoyl-CoA; trans-Oct-2-enoyl-CoA; trans,cis-Lauro-2,6-dienoyl-CoA; cis,cis-3,6-Dodecadienoyl-CoA; Long-chain acyl-[acyl-carrier protein]

## Modules complete in this genome
* beta-Oxidation, acyl-CoA synthesis (M00086)

## Related pathways
* Citrate cycle (TCA cycle); Fatty acid biosynthesis; Glycerolipid metabolism; Glyoxylate and dicarboxylate metabolism; Butanoate metabolism
